Organism: Capsicum annuum
Source: MapMan bin assignment (PLAZA 5.0)

Genes assigned to this bin (2):
- CAN.G911.6
- CAN.G433.9

MapMan bin: Cytoskeleton organisation > actin and tubulin folding > post-CCT Tubulin folding pathway > TFC tubulin folding cofactors > cofactor (TFC-D)
Identifier: 20.3.3.1.4
Parent bin: Cytoskeleton organisation > actin and tubulin folding > post-CCT Tubulin folding pathway > TFC tubulin folding cofactors
